Gut microbiome atlas model msp_2014, a genome-scale metabolic model of unclassified Ruminococcaceae (metagenomic species pangenome msp_2014): subsystems with one or two reactions
The model file names no subsystems; reactions are grouped by the subsystem or pathway that their identifiers have in BiGG, VMH, KEGG or MetaCyc, so a group may be only a fragment of its pathway.

- H2O + PPi => 2 Phosphate + 2 H+ in the cytosol. Pyrophosphate phosphohydrolase (EC 3.6.1.1), no gene assigned.
Subsystem: (aminomethyl)phosphonate degradation

- NADH + 2 H+ + Hydroxylamine => H2O + NAD + NH3 in the cytosol. Ammonia:(acceptor) oxidoreductase (EC 1.7.1.10, 1.7.99.1), no gene assigned.
- 2 H2O + R-CN <=> NH3 + Carboxylic acid in the cytosol. Nitrile aminohydrolase (EC 3.5.5.1, 3.5.5.2, 3.5.5.5, 3.5.5.7), no gene assigned.
Subsystem: Nitrogen metabolism

- NAD + CoA + Pyruvate => NADH + CO2 + Acetyl-CoA in the cytosol. pyruvate:NAD+ 2-oxidoreductase (CoA-acetylating) (EC 1.2.4.1, 1.8.1.4, 2.3.1.12, 1.2.1.51), no gene assigned.
Subsystem: pyruvate fermentation to acetate and lactate I

- 2 O2- => O2 + H2O2 in the cytosol. Superoxide:superoxide oxidoreductase (EC 1.15.1.1), no gene assigned.
Subsystem: superoxide radicals degradation

- HMG-CoA <=> Acetyl-CoA + Acetoacetate in the cytosol. (S)-3-Hydroxy-3-methylglutaryl-CoA acetoacetate-lyase (EC 4.1.3.4), no gene assigned.
- Succinyl-CoA + Acetoacetate <=> Succinate + Acetoacetyl-CoA in the cytosol. Succinyl-CoA:3-oxo-acid CoA-transferase (EC 2.8.3.5), no gene assigned.
Subsystem: Synthesis and degradation of ketone bodies

- H2O + GTP => Formate + H+ + 7,8-Dihydroneopterin 3'-triphosphate in the cytosol. GTP 7,8-8,9-dihydrolase (EC 3.5.4.16), no gene assigned.
Subsystem: superpathway of chorismate metabolism

- MTTL + O-Acetyl-L-homoserine => Acetate + L-Methionine + H+ in the cytosol. O-Acetyl-L-homoserine acetate-lyase (adding methanethiol) (EC 2.5.1.49, 4.2.99.10), no gene assigned.
Subsystem: S-methyl-5-thio-alpha-D-ribose 1-phosphate degradation II

- 2-Oxoglutarate + L-Phenylalanine <=> L-Glutamate + Phenylpyruvate in the cytosol. L-Phenylalanine:2-oxoglutarate aminotransferase (EC 2.6.1.1, 2.6.1.1, 2.6.1.9, 2.6.1.5, 2.6.1.57, 2.6.1.58, 2.6.1.9), no gene assigned.
- 2-Oxoglutarate + D-Phenylalanine <=> Phenylpyruvate + D-Glutamate in the cytosol. D-Phenylalanine:2-oxoglutarate aminotransferase (EC 2.6.1.21), no gene assigned.
Subsystem: Phenylalanine metabolism

- 2-Oxoglutarate + L-Tyrosine <=> L-Glutamate + p-hydroxyphenylpyruvate in the cytosol. L-Tyrosine:2-oxoglutarate aminotransferase (EC 2.6.1.1, 2.6.1.1, 2.6.1.9, 2.6.1.5, 2.6.1.57, 2.6.1.9), no gene assigned.
Subsystem: Ubiquinone and other terpenoid-quinone biosynthesis

- D-fructose-6-phosphate + Glyceraldehyde3-phosphate <=> D-Xylulose5-phosphate + D-Erythrose4-phosphate in the cytosol. D-Fructose 6-phosphate:D-glyceraldehyde-3-phosphate glycolaldehyde (EC 2.2.1.1), no gene assigned.
Subsystem: Carbon fixation in photosynthetic organisms

- H2O + Inositol 1-phosphate => Phosphate + H+ + L-Inositol in the cytosol. myo-Inositol 1-phosphate phosphahydrolase (EC 3.1.3.25), no gene assigned.
- H2O + Inositol 4-phosphate => Phosphate + H+ + L-Inositol in the cytosol. myo-Inositol 4-phosphate phosphahydrolase (EC 3.1.3.25), no gene assigned.
Subsystem: Inositol phosphate metabolism

- NADH + H+ + Cyclohexanone => NAD + Hexalin in the cytosol. cyclohexanol:NAD+ oxidoreductase (EC 1.1.1.90, 1.1.1.245), no gene assigned.
Subsystem: Caprolactam degradation

- Pyruvate + L-Aspartate4-semialdehyde => 2 H2O + H+ + Dihydrodipicolinate in the cytosol. L-Aspartate-4-semialdehyde hydro-lyase (adding pyruvate and (EC 4.2.1.52), no gene assigned.
Subsystem: L-lysine biosynthesis I

- ATP + L-Alanine + UDP-MurNAc => ADP + Phosphate + H+ + UDP-N-acetylmuramoyl-L-alanine in the cytosol. UDP-N-acetylmuramate:L-alanine ligase (ADP-forming) (EC 6.3.2.8), no gene assigned.
- ATP + D-Glutamate + UDP-N-acetylmuramoyl-L-alanine => ADP + Phosphate + H+ + UDP-N-acetylmuramoyl-L-alanyl-D-glutamate in the cytosol. UDP-N-acetylmuramoyl-L-alanine:D-glutamate ligase(ADP-forming) (EC 6.3.2.9), no gene assigned.
Subsystem: D-Glutamine and D-glutamate metabolism

- NADPH + H+ + Tropinone => NADP + Tropine in the cytosol. pseudotropine:NADP+ 3-oxidoreductase (EC 1.1.1.206, 1.1.1.236), no gene assigned.
Subsystem: Tropane, piperidine and pyridine alkaloid biosynthesis

- NADH + H+ + D-Lactaldehyde => NAD + (R)-1,2-Propanediol in the cytosol. (R)-Propane-1,2-diol:NAD+ oxidoreductase (EC 1.1.1.77), no gene assigned.
Subsystem: methylglyoxal degradation VI

- 2 H2O + 3-Indoleacetonitrile <=> NH3 + Indoleacetate in the cytosol. 3-Indoleacetonitrile aminohydrolase (EC 3.5.5.1), no gene assigned.
Subsystem: Tryptophan metabolism

- O-Acetyl-L-serine + Selenide <=> Acetate + H+ + Selenocysteine in the cytosol. O3-Acetyl-L-serine acetate-lyase (adding hydrogen sulfide) (EC 2.5.1.47), no gene assigned.
Subsystem: superpathway of seleno-compound metabolism

- H2O + 2-Acetyl-1-alkyl-sn-glycero-3-phosphocholine => Acetate + H+ + 1-Alkyl-sn-glycero-3-phosphocholine in the cytosol. 1-Alkyl-2-acetyl-sn-glycero-3-phosphocholine acetohydrolase (EC 3.1.1.47), no gene assigned.
- Acyl-CoA + 1-Alkyl-sn-glycero-3-phosphate => CoA + 2-Acyl-1-alkyl-sn-glycero-3-phosphate in the cytosol. Acetyl-CoA:1-alkyl-sn-glycero-3-phosphate 2-O-acetyltransferase (EC 2.3.1.51), no gene assigned.
Subsystem: Ether lipid metabolism

- NADH + H+ + 3,4-Dihydroxymandelaldehyde => NAD + 3,4-Dihydroxyphenylethyleneglycol in the cytosol. 3,4-Dihydroxyphenylethyleneglycol:NAD+ oxidoreductase (EC 1.1.1.1), no gene assigned.
Subsystem: Tyrosine metabolism

- H2O + beta-D-Glucosyl-2-coumarinate => D-Glucose + 2-Coumarinate in the cytosol. beta-D-Glucosyl-2-coumarinate glucohydrolase (EC 3.2.1.21), no gene assigned.
Subsystem: Phenylpropanoid biosynthesis

- H2O + Chloroacetic acid <=> H+ + Cl- + Glycolate in the cytosol. Chloroacetic acid halidohydrolase (EC 3.8.1.2, 3.8.1.3), no gene assigned.
Subsystem: Chlorocyclohexane and chlorobenzene degradation

- 2 H2O + Cyanobenzene <=> NH3 + Benzoate in the cytosol. Nitrile aminohydrolase (EC 3.5.5.1), no gene assigned.
Subsystem: Aminobenzoate degradation

- ribose-5-phosphate + Aminofructose 6-phosphate => Sedoheptulose7-phosphate + Iminoerythrose 4-phosphate in the cytosol. sedoheptulose-7-phosphate:D-glyceraldehyde-3-phosphate (EC 2.2.1.1), no gene assigned.
Subsystem: Biosynthesis of ansamycins

- NADH + H+ + 1-Naphthaldehyde => NAD + 1-Naphthalenemethanol in the cytosol. alcohol:NAD+ oxidoreductase (EC 1.1.1.1), no gene assigned.
- NADH + H+ + 2-Naphthaldehyde => NAD + (2-Naphthyl)methanol in the cytosol. alcohol:NAD+ oxidoreductase (EC 1.1.1.1), no gene assigned.
Subsystem: Naphthalene degradation

- S-Adenosyl-L-methionine + Sarcosine => S-Adenosyl-homocysteine + H+ + Dimethylglycine in the cytosol. S-adenosyl-L-methionine:sarcosine N-methyltransferase (EC 2.1.1.156, 2.1.1.157), no gene assigned.
- S-Adenosyl-homocysteine + H+ + BET => S-Adenosyl-L-methionine + Dimethylglycine in the cytosol. S-adenosyl-L-methionine:N,N-dimethylglycine N-methyltransferase (EC 2.1.1.157), no gene assigned.
Subsystem: glycine betaine biosynthesis IV (from glycine)

- NADH + H+ + RCHO => NAD + 1-Alcohol in the cytosol. primary_alcohol:NAD+ oxidoreductase (EC 1.1.1.1, 1.1.1.71), no gene assigned.
- NAD + Reduced rubredoxin <=> NADH + H+ + Oxidized rubredoxin in the cytosol. Rubredoxin:NAD+ oxidoreductase (EC 1.18.1.1, 1.18.1.4), no gene assigned.
Subsystem: Fatty Acid Degradation

- D-Ornithine + 2-Oxo acid <=> H+ + 2-Oxo-5-aminovalerate + D-Amino acid in the cytosol. D-Ornithine:2-oxoglutarate aminotransferase (EC 2.6.1.21), no gene assigned.
- D-Arginine + 2-Oxo acid <=> H+ + 2-Oxo-5-guanidinopentanoate + D-Amino acid in the cytosol. D-Arginine:2-oxoglutarate aminotransferase (EC 2.6.1.21), no gene assigned.
Subsystem: D-Arginine and D-ornithine metabolism

- H2O + GM2 => N-Acetyl-D-chondrosamine + GM3 in the cytosol. N-Acetyl-D-galactosaminyl-(N-acetylneuraminyl)-D-galactosyl-D- (EC 3.2.1.52), no gene assigned.
Subsystem: Glycosphingolipid biosynthesis - ganglio series

- H2O + L-Galactose 1-phosphate => Phosphate + H+ + L-Galactose in the cytosol. rxn07489 (EC 3.1.3.-), no gene assigned.
Subsystem: Ascorbate and aldarate metabolism

- NADPH + H+ + 3-Oxostearoyl-CoA => NADP + 3-Hydroxystearoyl-CoA in the cytosol. rxn07573 (EC 1.1.1.-), no gene assigned.
Subsystem: Biosynthesis of unsaturated fatty acids

- NH3 + PACT => 2 H2O + H+ + Benzyl cyanide in the cytosol. phenylacetonitrile aminohydrolase (EC 3.5.5.1), no gene assigned.
Subsystem: Styrene degradation

- NAD + CoA + 2-Oxoglutarate => NADH + CO2 + Succinyl-CoA in the cytosol. 2-Oxogluterate dehydrogenase (EC 1.2.4.2, 1.8.1.4, 2.3.1.61), no gene assigned.
Subsystem: superpathway of cytosolic glycolysis (plants), pyruvate dehydrogenase and TCA cycle

- Glycerol-3-phosphate + strcoa => CoA + 1-octadecanoyl-sn-glycerol 3-phosphate in the cytosol. stearoyl-glycerol-3-phosphate O-acyltransferase (EC 2.3.1.15), no gene assigned.
Subsystem: superpathway of phospholipid biosynthesis I (bacteria)

- H2O + Digalactosylceramide => Galactose + Cerebroside in the cytosol. Digalactosylceramide galactohydrolase (EC 3.2.1.22), no gene assigned.
Subsystem: Sphingolipid metabolism

- D-Lysine + 2-Oxo acid <=> H+ + 2-Oxo-6-aminocaproate + D-Amino acid in the cytosol. D-Lysine:2-oxocarboxylate aminotransferase (EC 2.6.1.21), no gene assigned.
Subsystem: Lysine degradation

- H2O + O2 + S-Sulfanylglutathione => GSH + Sulfite in the cytosol. S-sulfanylglutathione:oxygen oxidoreductase (EC 1.13.11.18), no gene assigned.
Subsystem: sulfide oxidation III (persulfide dioxygenase)

- NAD + trans-3-Chloro-2-propene-1-ol <=> NADH + H+ + 3-Chloroallyl aldehyde in the cytosol. trans-3-Chloro-2-propene-1-ol:NAD+ oxidoreductase (EC 1.1.1.1), no gene assigned.
- NAD + cis-3-Chloro-2-propene-1-ol <=> NADH + H+ + cis-3-Chloroallyl aldehyde in the cytosol. cis-3-Chloro-2-propene-1-ol:NAD+ oxidoreductase (EC 1.1.1.1), no gene assigned.
Subsystem: Chloroalkane and chloroalkene degradation

- NADP + L-Sorbosonate <=> NADPH + H+ + 2,5-diketo-D-gluconate in the cytosol. 2-dehydro-L-idonate:NADP+ 5-oxidoreductase (EC 1.1.1.274), no gene assigned.
Subsystem: ketogluconate metabolism

- ADP [cytosol] + Phosphate [cytosol] + 4 H+ [extracellularC] => H2O [cytosol] + ATP [cytosol] + 3 H+ [cytosol]. ATP synthase (four protons for one ATP) (periplasm) (EC 3.6.3.14, 7.1.2.2), no gene assigned.
Subsystem: ATP biosynthesis

- ADP + Phosphate + Isovaleryl-CoA => ATP + CoA + Isovaleric acid in the cytosol. 4-Methyl-2-oxopentanoate:NAD+ oxidoreductase (EC 1.2.1.25), no gene assigned.
Subsystem: L-leucine degradation I